Organism: Actinidia chinensis
Source: MapMan bin assignment (PLAZA 5.0)

Genes assigned to this bin (4):
Actinidia03771, Actinidia03772, Actinidia07080, Actinidia37262

MapMan bin: RNA processing > RNA surveillance > mRNA deadenylation-dependent decay > mRNA deadenylation > CCR4-NOT complex > component NOT2
Identifier: 16.4.2.1.2.4
Parent bin: RNA processing > RNA surveillance > mRNA deadenylation-dependent decay > mRNA deadenylation > CCR4-NOT complex
